Organism: Ornatilinea apprima. Proteins placed by automatic annotation (unreviewed entries).

Sub-pathway: D-glyceraldehyde 3-phosphate and glycerone phosphate from D-glucose
Step 2 of 4: glucose-6-phosphate isomerase (EC 5.3.1.9). Genes: pgi (ADN00_04395, A0A0P6YB07)
  alpha-D-glucose 6-phosphate = beta-D-fructose 6-phosphate [RHEA:11816]
Step 3 of 4: 6-phosphofructokinase (EC 2.7.1.11). Genes: pfkA (ADN00_16980, A0A0P6X895), pfkA (ADN00_10445, A0A0P6X9U9), pfkA (ADN00_14800, A0A0P6XMC5), pfkA (ADN00_13260, A0A0P6Y035)
  beta-D-fructose 6-phosphate + ATP = beta-D-fructose 1,6-bisphosphate + ADP + H(+) [RHEA:16109]

Sub-pathway: D-glyceraldehyde 3-phosphate from glycerone phosphate
Step 1 of 1: triose-phosphate isomerase (EC 5.3.1.1). Genes: tpiA (ADN00_04785, A0A0P6XVA6)
  D-glyceraldehyde 3-phosphate = dihydroxyacetone phosphate [RHEA:18585]

Sub-pathway: pyruvate from D-glyceraldehyde 3-phosphate
Step 2 of 5: phosphoglycerate kinase (EC 2.7.2.3). Genes: pgk (ADN00_11635, A0A0P6X6R5)
  (2R)-3-phosphoglycerate + ATP = (2R)-3-phospho-glyceroyl phosphate + ADP [RHEA:14801]
Step 3 of 5: phosphoglycerate mutase (2,3-diphosphoglycerate-dependent) (EC 5.4.2.11); phosphoglycerate mutase (2,3-diphosphoglycerate-independent) (EC 5.4.2.12). Genes: gpmA (ADN00_11730, A0A0P6XSW6), gpmA (ADN00_01180, A0A0P6XXV3)
  (2R)-2-phosphoglycerate = (2R)-3-phosphoglycerate [RHEA:15901]
Step 4 of 5: phosphopyruvate hydratase (EC 4.2.1.11). Genes: eno (ADN00_18075, A0A0P6X765), eno (ADN00_04705, A0A0P6XAL3)
  (2R)-2-phosphoglycerate = phosphoenolpyruvate + H2O [RHEA:10164]
Step 5 of 5: pyruvate kinase (EC 2.7.1.40). Genes: ADN00_19155 (A0A0P6WW05), ADN00_15020 (A0A0P6XE13)
  pyruvate + ATP = phosphoenolpyruvate + ADP + H(+) [RHEA:18157]

Not placed at a step:
Other members. Genes: ADN00_13635 (A0A0P6X0M7)

Pathway: glycolysis (carbohydrate degradation) in Ornatilinea apprima.
